Inorganic Ion Transport and Metabolism in Methanoculleus bourgensis MS2
Subsystem of KBase model GCF_000304355.2, a genome-scale metabolic model of Methanoculleus bourgensis MS2. It holds 7 reactions and 17 genes.
The model file names no subsystems; reactions are grouped by the subsystem or pathway that their identifiers have in BiGG, VMH, KEGG or MetaCyc, so a group may be only a fragment of its pathway.

- H2O [cytosol] + ATP [cytosol] + Cd2+ [cytosol] => ADP [cytosol] + Phosphate [cytosol] + H+ [cytosol] + Cd2+ [extracellular space]. Cadmium-translocating P-type ATPase (EC 3.6.3.3, 3.6.3.46, 3.A.3.-.-), encoded by BN140_RS10265 and BN140_RS02465 and BN140_RS04545 and BN140_RS10240.
- H2O [cytosol] + ATP [cytosol] + Fe2+ [extracellular space] => ADP [cytosol] + Phosphate [cytosol] + H+ [cytosol] + Fe2+ [cytosol]. iron (II) transport via ABC system, encoded by BN140_RS12925 and feoB.
- H2O [cytosol] + ATP [cytosol] + Phosphate [extracellular space] <=> ADP [cytosol] + 2 Phosphate [cytosol] + H+ [cytosol]. phosphate-transporting ATPase (EC 3.6.3.27, 3.A.1.7.-, 7.3.2.1), encoded by pstB and BN140_RS02830 and pstA.
- H2O [cytosol] + ATP [cytosol] + Zn2+ [extracellular space] => ADP [cytosol] + Phosphate [cytosol] + Zn2+ [cytosol] + H+ [cytosol]. zinc transport via ABC system (EC 3.A.1.15.-, 7.2.2.s), encoded by BN140_RS04355 and BN140_RS04360 and BN140_RS04365 and BN140_RS11685 and BN140_RS11680.
- H2O [cytosol] + ATP [cytosol] + K+ [extracellular space] => ADP [cytosol] + Phosphate [cytosol] + H+ [cytosol] + K+ [cytosol]. K(+)-importing ATPase (EC 3.6.3.10, 3.6.3.12, 7.2.2.d), encoded by kdpB or kdpA or kdpC.
- H2O [cytosol] + ATP [cytosol] + fe3 [extracellular space] => ADP [cytosol] + Phosphate [cytosol] + H+ [cytosol] + fe3 [cytosol]. ATP phosphohydrolase (ferric-ion-transporting) (EC 3.6.3.30, 7.2.2.e), no gene assigned.
- H2O [cytosol] + ATP [cytosol] + Hg2+ [cytosol] => ADP [cytosol] + Phosphate [cytosol] + H+ [cytosol] + Hg2+ [extracellular space]. Mercury (Hg+2) ABC transporter, encoded by BN140_RS10265 and BN140_RS02465 and BN140_RS04545 and BN140_RS10240.

Genes: BN140_RS10265, BN140_RS02465, BN140_RS04545, BN140_RS10240, BN140_RS12925, feoB, pstB, BN140_RS02830, pstA, BN140_RS04355, BN140_RS04360, BN140_RS04365, BN140_RS11685, BN140_RS11680, kdpB, kdpA, kdpC